Organism: Elaeis guineensis
Source: MapMan bin assignment (PLAZA 5.0)

Component CAP-D2B (1):
p5.00_sc00009_p0047

Component CAP-G2 (1):
p5.00_sc00265_p0009

Component CAP-H2 (2):
p5.00_sc00038_p0086, p5.00_sc00225_p0003

MapMan bin: Cell cycle organisation > mitosis and meiosis > chromatin condensation > condensin II complex
Identifier: 13.3.1.3
Parent bin: Cell cycle organisation > mitosis and meiosis > chromatin condensation
Child terms with annotated genes: Cell cycle organisation > mitosis and meiosis > chromatin condensation > condensin II complex > component CAP-D2B (1); Cell cycle organisation > mitosis and meiosis > chromatin condensation > condensin II complex > component CAP-G2 (1); Cell cycle organisation > mitosis and meiosis > chromatin condensation > condensin II complex > component CAP-H2 (2)
